# DNA replication - Sandaracinus amylolyticus
KEGG pathway samy03030
Organism: Sandaracinus amylolyticus (Prokaryotes > Bacteria > Myxococcota > Sandaracinus)
Derived from the reference map by orthology, which does not show that the pathway is active here.
Class: Genetic Information Processing > Replication and repair

A complex network of interacting proteins and enzymes is required for DNA replication. Generally, DNA replication follows a multistep enzymatic pathway. At the DNA replication fork, a DNA helicase (DnaB or MCM complex) precedes the DNA synthetic machinery and unwinds the duplex parental DNA in cooperation with the SSB or RPA. On the leading strand, replication occurs continuously in a 5 to 3 direction, whereas on the lagging strand, DNA replication occurs discontinuously by synthesis and joining of short Okazaki fragments. In prokaryotes, the leading strand replication apparatus consists of a DNA polymerase (pol III core), a sliding clamp (beta), and a clamp loader (gamma delta complex). The DNA primase (DnaG) is needed to form RNA primers. Normally, during replication of the lagging-strand DNA template, an RNA primer is removed either by an RNase H or by the 5 to 3 exonuclease activity of DNA pol I, and the DNA ligase joins the Okazaki fragments. In eukaryotes, three DNA polymerases (alpha, delta, and epsilon) have been identified. DNA primase forms a permanent complex with DNA polymerase alpha. PCNA and RFC function as a clamp and a clamp loader. FEN 1 and RNase H1 remove the RNA from the Okazaki fragments and DNA ligase I joins the DNA.

Genes
* DB32_000902: DNA polymerase III epsilon subunit [K02342; EC 2.7.7.7]
* DB32_005841: DNA polymerase III epsilon subunit [K02342; EC 2.7.7.7]
* DB32_003932: DNA polymerase III alpha subunit [K02337; EC 2.7.7.7]
* DB32_004995: DNA polymerase III subunits gamma and tau [K02343; EC 2.7.7.7]
* DB32_003942: DNA polymerase III delta prime subunit [K02341; EC 2.7.7.7]
* DB32_001824: DNA polymerase III delta subunit [K02340; EC 2.7.7.7]
* DB32_005996: DNA polymerase III beta subunit [K02338; EC 2.7.7.7]
* DB32_008570: DNA polymerase III beta subunit [K02338; EC 2.7.7.7]
* DB32_005283: Replicative DNA helicase [K02314; EC 5.6.2.3]
* DB32_004551: DNA primase [K02316; EC 2.7.7.101]
* DB32_007803: Single-stranded DNA-binding protein [K03111]
* DB32_002528: Ribonuclease HI [K03469; EC 3.1.26.4]
* DB32_002310: Ribonuclease HII [K03470; EC 3.1.26.4]
* DB32_002497: DNA polymerase I [K02335; EC 2.7.7.7]
* DB32_003877: DNA polymerase I [K02335; EC 2.7.7.7]
* DB32_003894: DNA ligase [K01972; EC 6.5.1.2]
* DB32_008834: DNA ligase [K01972; EC 6.5.1.2]
